O-Antigen nucleotide sugar biosynthesis - Halopseudomonas maritima
KEGG pathway harr00541
Organism: Halopseudomonas maritima (Prokaryotes > Bacteria > other Gammaproteobacteria > Halopseudomonas)
Derived from the reference map by orthology, which does not show that the pathway is active here.
Class: Metabolism > Glycan biosynthesis and metabolism

CMP-KDO biosynthesis, ribulose-5P => CMP-KDO (module M00063, complete in this genome)
Step 1: D-Ribulose 5-phosphate <=> D-Arabinose 5-phosphate. D-Arabinose 5-phosphate <=> D-Ribulose 5-phosphate (R01530, EC 5.3.1.13). Catalysed by arabinose-5-phosphate isomerase: HV822_12755.
Step 2: D-Arabinose 5-phosphate => 3-Deoxy-D-manno-octulosonate 8-phosphate. 3-Deoxy-D-manno-octulosonate 8-phosphate + Orthophosphate <=> Phosphoenolpyruvate + D-Arabinose 5-phosphate + H2O (R03254, EC 2.5.1.55). Catalysed by 2-dehydro-3-deoxyphosphooctonate aldolase (KDO 8-P synthase): kdsA (HV822_13605).
Step 3: 3-Deoxy-D-manno-octulosonate 8-phosphate => 3-Deoxy-D-manno-octulosonate. 3-Deoxy-D-manno-octulosonate 8-phosphate + H2O <=> 3-Deoxy-D-manno-octulosonate + Orthophosphate (R03350, EC 3.1.3.45). Catalysed by 3-deoxy-D-manno-octulosonate 8-phosphate phosphatase (KDO 8-P phosphatase): HV822_12750.
Step 4: 3-Deoxy-D-manno-octulosonate => CMP-3-deoxy-D-manno-octulosonate. CTP + 3-Deoxy-D-manno-octulosonate <=> Diphosphate + CMP-3-deoxy-D-manno-octulosonate (R03351, EC 2.7.7.38). Catalysed by 3-deoxy-manno-octulosonate cytidylyltransferase (CMP-KDO synthetase): kdsB (HV822_16135).

dTDP-L-Rha biosynthesis, Glc-1P => dTDP-L-Rha (module M00793, complete in this genome)
Step 1: D-Glucose 1-phosphate => dTDP-glucose. dTTP + D-Glucose 1-phosphate <=> Diphosphate + dTDP-glucose (R02328, EC 2.7.7.24). Catalysed by glucose-1-phosphate thymidylyltransferase: rfbA (HV822_14595).
Step 2: dTDP-glucose => dTDP-4-oxo-6-deoxy-D-glucose. dTDP-glucose <=> dTDP-4-oxo-6-deoxy-D-glucose + H2O (R06513, EC 4.2.1.46). Catalysed by dTDP-glucose 4,6-dehydratase: rfbB (HV822_14600).
Step 3: dTDP-4-oxo-6-deoxy-D-glucose <=> dTDP-4-dehydro-beta-L-rhamnose (R06514, EC 5.1.3.13). Catalysed by dTDP-4-dehydrorhamnose 3,5-epimerase: rfbC (HV822_14590).
Step 4: dTDP-4-dehydro-beta-L-rhamnose => dTDP-L-rhamnose. dTDP-L-rhamnose + NADP+ <=> dTDP-4-dehydro-beta-L-rhamnose + NADPH + H+ (R02777, EC 1.1.1.133). Catalysed by dTDP-4-dehydrorhamnose reductase: HV822_06880, rfbD (HV822_14585).

ADP-LDmanHep biosynthesis, sedoheptulose-7P => ADP-LDmanHep (module M00064, partly present)
Step 1: Sedoheptulose 7-phosphate <=> D-glycero-beta-D-manno-Heptose 7-phosphate (R05645, EC 5.3.1.28). Catalysed by D-sedoheptulose 7-phosphate isomerase: HV822_04815.
Step 2: D-glycero-beta-D-manno-Heptose 7-phosphate => D-glycero-beta-D-manno-Heptose 1,7-bisphosphate. ATP + D-glycero-beta-D-manno-Heptose 7-phosphate <=> ADP + D-glycero-beta-D-manno-Heptose 1,7-bisphosphate (R05646, EC 2.7.1.167). Catalysed by D-beta-D-heptose 7-phosphate kinase / D-beta-D-heptose 1-phosphate adenosyltransferase: hldE (HV822_13760).
Step 3: D-glycero-beta-D-manno-Heptose 1,7-bisphosphate => D-glycero-beta-D-manno-Heptose 1-phosphate. D-glycero-beta-D-manno-Heptose 1,7-bisphosphate + H2O <=> D-glycero-beta-D-manno-Heptose 1-phosphate + Orthophosphate (R05647, EC 3.1.3.82). Catalysed by D-glycero-D-manno-heptose 1,7-bisphosphate phosphatase: gmhB (HV822_08515).
Step 4: D-glycero-beta-D-manno-Heptose 1-phosphate => ADP-D-glycero-beta-D-manno-heptose. ATP + D-glycero-beta-D-manno-Heptose 1-phosphate <=> Diphosphate + ADP-D-glycero-beta-D-manno-heptose (R05644, EC 2.7.7.70). Catalysed by D-beta-D-heptose 7-phosphate kinase / D-beta-D-heptose 1-phosphate adenosyltransferase: hldE.
Step 5: ADP-D-glycero-beta-D-manno-heptose => ADP-L-glycero-beta-D-manno-heptose. Reaction R05176. No gene is listed for this step.

GDP-DDmanHep biosynthesis, sedoheptulose-7P => GDP-DDmanHep (module M01028, partly present)
Step 1: Sedoheptulose 7-phosphate <=> D-glycero-alpha-D-manno-Heptose 7-phosphate (R09769, EC 5.3.1.28). Catalysed by D-sedoheptulose 7-phosphate isomerase: HV822_04815.
Step 2: D-glycero-alpha-D-manno-Heptose 7-phosphate => D-glycero-alpha-D-manno-Heptose 1,7-bisphosphate. Reaction R09770. No gene is listed for this step.
Step 3: D-glycero-alpha-D-manno-Heptose 1,7-bisphosphate => D-glycero-alpha-D-manno-Heptose 1-phosphate. D-glycero-alpha-D-manno-Heptose 1,7-bisphosphate + H2O <=> D-glycero-alpha-D-manno-Heptose 1-phosphate + Orthophosphate (R09771, EC 3.1.3.83). Catalysed by D-glycero-D-manno-heptose 1,7-bisphosphate phosphatase: gmhB.
Step 4: D-glycero-alpha-D-manno-Heptose 1-phosphate => GDP-D-glycero-alpha-D-manno-heptose. Reaction R09772. No gene is listed for this step.

Further reactions
- UDP-N-acetyl-alpha-D-glucosamine => UDP-2-acetamido-2,6-dideoxy-beta-L-arabino-hexos-4-ulose. UDP-N-acetyl-alpha-D-glucosamine <=> UDP-2-acetamido-2,6-dideoxy-beta-L-arabino-hexos-4-ulose + H2O (R09697, EC 4.2.1.115). Catalysed by UDP-N-acetylglucosamine 4,6-dehydratase: pseB (HV822_13705).
- UDP-glucose => UDP-glucuronate. UDP-glucose + H2O + 2 NAD+ <=> UDP-glucuronate + 2 NADH + 2 H+ (R00286, EC 1.1.1.22). Catalysed by UDPglucose 6-dehydrogenase: HV822_02495, HV822_17605.
- CDP-4-dehydro-6-deoxy-D-glucose => CDP-4-dehydro-3,6-dideoxy-D-glucose. CDP-4-dehydro-3,6-dideoxy-D-glucose + NAD+ + H2O <=> CDP-4-dehydro-6-deoxy-D-glucose + NADH + H+ (R03391, EC 1.17.1.1). Catalysed by CDP-4-dehydro-6-deoxyglucose reductase, E3: HV822_10400.
- CDP-4-dehydro-6-deoxy-D-glucose => CDP-4-dehydro-3,6-dideoxy-D-glucose. CDP-4-dehydro-3,6-dideoxy-D-glucose + NADP+ + H2O <=> CDP-4-dehydro-6-deoxy-D-glucose + NADPH + H+ (R03392, EC 1.17.1.1). Catalysed by CDP-4-dehydro-6-deoxyglucose reductase, E3: HV822_10400.
- UDP-N-acetyl-alpha-D-glucosamine => UDP-N-acetyl-2-amino-2-deoxy-D-glucuronate. UDP-N-acetyl-alpha-D-glucosamine + 2 NAD+ + H2O <=> UDP-N-acetyl-2-amino-2-deoxy-D-glucuronate + 2 NADH + 2 H+ (R00421, EC 1.1.1.136). Catalysed by UDP-N-acetyl-D-glucosamine dehydrogenase: HV822_04515.
- UDP-N-acetyl-alpha-D-glucosamine <=> UDP-N-acetyl-D-mannosamine (R00420, EC 5.1.3.14). Catalysed by UDP-N-acetylglucosamine 2-epimerase (non-hydrolysing): wecB (HV822_02440).
- D-Glucose 1-phosphate <=> UDP-glucose. UTP + D-Glucose 1-phosphate <=> Diphosphate + UDP-glucose (R00289, EC 2.7.7.9). Catalysed by UTP--glucose-1-phosphate uridylyltransferase: galU (HV822_02500).
- N-Acetyl-alpha-D-glucosamine 1-phosphate => UDP-N-acetyl-alpha-D-glucosamine. UTP + N-Acetyl-alpha-D-glucosamine 1-phosphate <=> Diphosphate + UDP-N-acetyl-alpha-D-glucosamine (R00416, EC 2.7.7.23). Catalysed by bifunctional UDP-N-acetylglucosamine pyrophosphorylase / glucosamine-1-phosphate N-acetyltransferase: glmU (HV822_08660).

Modules complete in this genome
- CMP-KDO biosynthesis, ribulose-5P => CMP-KDO (M00063)
- dTDP-L-Rha biosynthesis, Glc-1P => dTDP-L-Rha (M00793)
